Methylamine degradation in Pseudomonas pohangensis

Class: One-carbon metabolism. Proteins placed by automatic annotation (unreviewed entries).

Other members. Genes: SAMN05216296_1294 (A0A1H2F3N6), SAMN05216296_1295 (A0A1H2F3S5)
